Pathway: Efferocytosis - Paracoccus stylophorae
KEGG pathway pstl04148
Organism: Paracoccus stylophorae (Prokaryotes > Bacteria > Alphaproteobacteria > Paracoccus)
The steps and any description are KEGG's general ones. This genome's genes are matched to them by orthology.
Class: Cellular Processes > Transport and catabolism

Genes
* rocF (JHW45_15430): arginase [K01476; EC 3.5.3.1]
* JHW45_16195: type III PLP-dependent enzyme [K01581; EC 4.1.1.17]
* petA (JHW45_01580): ubiquinol-cytochrome c reductase iron-sulfur subunit [K00411; EC 7.1.1.8]
